Carbohydrate-active enzymes of one genome, by CAZy family (locus or protein name [GenBank protein]).
Glycoside Hydrolases (GH) in 24 proteins; GlycosylTransferases (GT) in 48 proteins; Polysaccharide Lyases (PL) in 1 proteins; Carbohydrate Esterases (CE) in 2 proteins; Auxiliary Activitys (AA) in 2 proteins; Carbohydrate-Binding Modules (CBM) in 10 proteins

GH3
  N3Z32_08275 (NagZ) [WEX96135.1]
GH13
  N3Z32_13330 [WEX97082.1]
  N3Z32_13350 (TreZ) [WEX97086.1]
  N3Z32_13335 (TreS) [WEX97083.1]
  N3Z32_13360 (TreY) [WEX97088.1]
GH15
  N3Z32_03700 [WEX95295.1]
GH23
  N3Z32_21890 [WEX93244.1]
  N3Z32_24595 [WEX93738.1]
  N3Z32_28700 [WEX94508.1]
  N3Z32_04910 [WEX95517.1]
GH23+CBM50+CBM50
  N3Z32_24105 [WEX93645.1]
GH24
  N3Z32_22045 [WEX93271.1]
GH31
  N3Z32_23560 [WEX93556.1]
GH73
  N3Z32_15270 (FlgJ) [WEX92016.1]
GH77
  N3Z32_13355 (MalQ) [WEX97087.1]
GH102
  N3Z32_25455 [WEX93900.1]
GH103
  N3Z32_19795 (MltB) [WEX92851.1]
  N3Z32_08665 [WEX96213.1]
  N3Z32_19930 [WEX97461.1]
GHnc
  N3Z32_08040 [WEX96092.1]
  N3Z32_28960 [WEX94558.1]
  N3Z32_14870 (MltG) [WEX91939.1]
GT2
  N3Z32_22755 [WEX93408.1]
  N3Z32_16870 [WEX92319.1]
  N3Z32_18200 [WEX92560.1]
  N3Z32_12825 [WEX96984.1]
  N3Z32_24035 [WEX93632.1]
  N3Z32_12215 (fragment) [WEX96874.1]
  N3Z32_07730 [WEX96034.1]
  N3Z32_07745 [WEX96037.1]
GT4
  N3Z32_18185 [WEX92557.1]
  N3Z32_18210 [WEX92562.1]
  N3Z32_18195 [WEX92559.1]
  N3Z32_02590 [WEX95090.1]
  N3Z32_28300 (fragment) [WEX97534.1]
  N3Z32_26045 [WEX94010.1]
  N3Z32_02600 [WEX95092.1]
  N3Z32_07720 [WEX96032.1]
  N3Z32_03275 [WEX95216.1]
  N3Z32_28735 [WEX94513.1]
  N3Z32_25735 [WEX97514.1]
  N3Z32_02610 [WEX95094.1]
  N3Z32_28335 [WEX94442.1]
  N3Z32_07735 [WEX96035.1]
  N3Z32_26265 [WEX94053.1]
  N3Z32_28305 [WEX94436.1]
  N3Z32_28650 [WEX94499.1]
  N3Z32_02605 [WEX95093.1]
GT5
  N3Z32_13325 (GlgA) [WEX97081.1]
GT9
  N3Z32_18170 [WEX92554.1]
  N3Z32_28380 (WaaC) [WEX94451.1]
GT19
  N3Z32_14975 (LpxB) [WEX91959.1]
GT28
  N3Z32_23695 (MurG) [WEX93579.1]
GT30
  N3Z32_28385 [WEX94452.1]
GT41
  N3Z32_15420 [WEX92044.1]
GT45+GT93
  N3Z32_12205 [WEX96872.1]
GT51
  N3Z32_16970 [WEX92339.1]
  N3Z32_28085 [WEX94395.1]
  N3Z32_24500 (MtgA) [WEX93720.1]
  N3Z32_09130 (PbpC) [WEX97373.1]
GT73
  N3Z32_18050 [WEX92536.1]
  N3Z32_25740 [WEX93952.1]
GT104
  N3Z32_07985 (EarP) [WEX96083.1]
GT107+GT107
  N3Z32_12225 [WEX96876.1]
GT119
  N3Z32_28895 (RodA) [WEX94545.1]
  N3Z32_23700 (FtsW) [WEX93580.1]
GT121
  N3Z32_21685 [WEX93205.1]
GTnc
  N3Z32_19910 [WEX92873.1]
  N3Z32_28340 (fragment) [WEX94443.1]
PL1
  N3Z32_26015 [WEX97517.1]
CE4
  N3Z32_20140 (PuuE) [WEX92913.1]
CE11
  N3Z32_23665 (LpxC) [WEX93573.1]
AA10+CBM73
  N3Z32_21820 [WEX93230.1]
  N3Z32_21825 [WEX93231.1]
CBM5+CBM73
  N3Z32_21815 [WEX93229.1]
CBM48+GH13
  N3Z32_13345 (GlgX) [WEX97085.1]
  N3Z32_13340 (GlgB) [WEX97084.1]
CBM50
  N3Z32_11785 [WEX96792.1]
  N3Z32_01690 (LysM) [WEX94919.1]
  N3Z32_04315 [WEX95411.1]

Together, these records describe Achromobacter sp. SS2-2022.